KBase model GCF_000328665.1: Reactions with no subsystem
Organism: Methanomethylovorans hollandica DSM 15978
157 reactions and 75 genes.

1. FACOAL160(ISO), EC 6.2.1.3
   ATP + CoA + fa6 => PPi + AMP + fa6coa  (cytosol)
   Genes: METHO_RS09110 and METHO_RS11765

2. citrate hydroxymutase, EC 4.2.1.3
   Citrate <=> Isocitrate  (cytosol)
   Genes: acnA
   KEGG R01324

3. DNA replication
   => DNA replication  (cytosol)
   Genes: smc and METHO_RS03910 and METHO_RS08570 and METHO_RS12430 and dnaG and gyrB and gyrA and scpB and METHO_RS08030

4. GramNegativeBiomass auto biomass
   35.5403 H2O + 40.1102 ATP + 0.00309647 NAD + 0.00309647 NADP + 0.00309647 CoA + 0.00309647 FAD + 0.00309647 Pyridoxal phosphate + 0.00309647 S-Adenosyl-L-methionine + 0.219088 L-Glutamate + 0.00309647 Heme + 0.00309647 Mn2+ + 0.50987 Glycine + 0.00309647 Zn2+ + 0.427934 L-Alanine + 0.135407 GTP + 0.285438 L-Lysine + 0.200831 L-Aspartate + 0.00309647 GSH + 0.00309647 Sulfate + 0.246697 L-Arginine + 0.0841036 CTP + 0.219088 L-Glutamine + 0.179456 L-Serine + 0.00309647 TPP + 0.00309647 Cu2+ + 0.127801 L-Methionine + 0.0908319 UTP + 0.00309647 Ca2+ + 0.0472019 L-Tryptophan + 0.154519 L-Phenylalanine + 0.120677 L-Tyrosine + 0.0761465 L-Cysteine + 0.00309647 Tetrahydrofolate + 0.00309647 Cl- + 0.375389 L-Leucine + 0.0186176 dATP + 0.00309647 Putrescine + 0.0792636 L-Histidine + 0.184355 L-Proline + 0.200831 L-Asparagine + 0.00309647 Co2+ + 0.352233 L-Valine + 0.211073 L-Threonine + 0.00309647 Calomide + 0.00309647 10-Formyltetrahydrofolate + 0.00309647 K+ + 0.00309647 Riboflavin + 0.0134264 dGTP + 0.00309647 Mg + 0.00309647 Spermidine + 0.241799 L-Isoleucine + 0.00309647 5-Methyltetrahydrofolate + 0.0134264 dCTP + 0.0186176 TTP + 0.00309647 Siroheme + 0.0250106 Bactoprenyl diphosphate + 0.00309647 Fe2+ + 0.00309647 fe3 + 0.00309647 ACP + 0.00309647 2-Demethylmenaquinone 8 + 0.0250106 core oligosaccharide lipid A + 0.00309647 Menaquinone 8 + 0.010648 phosphatidylethanolamine dioctadecanoyl + 0.010648 Phosphatidylglycerol dioctadecanoyl + 0.00309647 Ubiquinone-8 + 0.0250106 Peptidoglycan polymer (n subunits) + 0.010648 Diisoheptadecanoylphosphatidylethanolamine + 0.010648 Dianteisoheptadecanoylphosphatidylethanolamine + 0.010648 Diisoheptadecanoylphosphatidylglycerol + 0.010648 Dianteisoheptadecanoylphosphatidylglycerol + 0.010648 Stearoylcardiolipin (B. subtilis) + 0.010648 Isoheptadecanoylcardiolipin (B. subtilis) + 0.010648 Anteisoheptadecanoylcardiolipin (B. subtilis) + Protein biosynthesis + DNA replication + RNA transcription => 40 ADP + 39.9969 Phosphate + 0.484606 PPi + 40 H+ + 0.00309647 Dimethylbenzimidazole + 0.00309647 Cobinamide + Biomass + 0.00309647 apo-ACP + 0.0250106 Peptidoglycan polymer (n-1 subunits)  (cytosol)

5. Peptidoglycan subunit synthesis
   Undecaprenyl-diphospho-N-acetylmuramoyl--N-acetylglucosamine-L-ala-D-glu-meso-2-6-diaminopimeloyl-D-ala-D-ala + Peptidoglycan polymer (n-1 subunits) => Bactoprenyl diphosphate + Peptidoglycan polymer (n subunits)  (cytosol)

6. isohexadecanoyl-CDPdiacylglycerol-serine O-phosphatidyltransferase, EC 2.7.8.8
   L-Serine + CDP-1,2-diisohexadecanoylglycerol => CMP + 2 H+ + Diisohexadecanoylphosphatidylserine  (cytosol)
   Genes: METHO_RS02215

7. isohexadecanoyl-phosphatidylserine decarboxylase, EC 4.1.1.65
   2 H+ + Diisohexadecanoylphosphatidylserine <=> CO2 + Diisohexadecanoylphosphatidylethanolamine  (cytosol)
   Genes: METHO_RS02220

8. aminopeptidase, EC 3.4.13.18
   H2O + gly-asp-L <=> Glycine + L-Aspartate  (cytosol)
   Genes: map or METHO_RS07180 or pepD

9. Gly-Phe aminopeptidase, EC 3.4.11.2
   H2O + Gly-Phe <=> Glycine + L-Phenylalanine  (cytosol)
   Genes: map or METHO_RS07180 or pepD

10. aminopeptidase, EC 3.4.13.18
   H2O + L-alanylglycine <=> Glycine + L-Alanine  (cytosol)
   Genes: map or METHO_RS07180 or pepD

11. Gly-Try aminopeptidase, EC 3.4.11.2
   H2O + Gly-Tyr <=> Glycine + L-Tyrosine  (cytosol)
   Genes: map or METHO_RS07180 or pepD

12. aminopeptidase, EC 3.4.13.18
   H2O + Gly-Gln <=> Glycine + L-Glutamine  (cytosol)
   Genes: map or METHO_RS07180 or pepD

13. Gly-Cys aminopeptidase, EC 3.4.11.2
   H2O + Gly-Cys <=> Glycine + L-Cysteine  (cytosol)
   Genes: map or METHO_RS07180 or pepD

14. methionyl aminopeptidase
   H2O + gly-glu-L <=> L-Glutamate + Glycine  (cytosol)
   Genes: map or METHO_RS07180 or pepD

15. methionyl aminopeptidase
   H2O + ala-L-glu-L <=> L-Glutamate + L-Alanine  (cytosol)
   Genes: map or METHO_RS07180 or pepD

16. 4-Hydroxy-L-glutamate:2-oxoglutarate aminotransferase, EC 2.6.1.23
   2-Oxoglutarate + 4-Hydroxy-L-glutamate <=> L-Glutamate + 4-Hydroxy-2-oxoglutarate  (cytosol)
   Genes: METHO_RS04450 and METHO_RS03405 and METHO_RS00990 and hisC
   KEGG R03266

17. methionyl aminopeptidase
   H2O + ala-L-Thr-L <=> L-Alanine + L-Threonine  (cytosol)
   Genes: map or METHO_RS07180 or pepD

18. aminopeptidase, EC 3.4.13.18
   H2O + Ala-Gln <=> L-Alanine + L-Glutamine  (cytosol)
   Genes: map or METHO_RS07180 or pepD

19. aminopeptidase, EC 3.4.13.18
   H2O + ala-L-asp-L <=> L-Alanine + L-Aspartate  (cytosol)
   Genes: map or METHO_RS07180 or pepD

20. aminopeptidase, EC 3.4.13.18
   H2O + Ala-His <=> L-Alanine + L-Histidine  (cytosol)
   Genes: map or METHO_RS07180 or pepD

21. methionyl aminopeptidase
   H2O + H+ + met-L-ala-L <=> L-Alanine + L-Methionine  (cytosol)
   Genes: map or METHO_RS07180 or pepD

22. aminopeptidase, EC 3.4.13.18
   H2O + Gly-Met <=> Glycine + L-Methionine  (cytosol)
   Genes: map or METHO_RS07180 or pepD

23. Gly-Leu aminopeptidase, EC 3.4.11.2
   H2O + Gly-Leu <=> Glycine + L-Leucine  (cytosol)
   Genes: map or METHO_RS07180 or pepD

24. methionyl aminopeptidase
   H2O + gly-asn-L <=> Glycine + L-Asparagine  (cytosol)
   Genes: map or METHO_RS07180 or pepD

25. isopentadecanoyl-CDPdiacylglycerol:sn-glycerol-3-phosphate 3-phosphatidyltransferase, EC 2.7.8.5
   Glycerol-3-phosphate + CDP-1,2-diisopentadecanoylglycerol <=> CMP + Diisopentadecanoylphosphatidylglycerophosphate  (cytosol)
   Genes: METHO_RS02170 and METHO_RS05055

26. isotetradecanoyl-CDPdiacylglycerol-serine O-phosphatidyltransferase, EC 2.7.8.8
   L-Serine + CDP-1,2-diisotetradecanoylglycerol => CMP + 2 H+ + Diisotetradecanoylphosphatidylserine  (cytosol)
   Genes: METHO_RS02215

27. isotetradecanoyl-phosphatidylserine decarboxylase, EC 4.1.1.65
   2 H+ + Diisotetradecanoylphosphatidylserine <=> CO2 + Diisotetradecanoylphosphatidylethanolamine  (cytosol)
   Genes: METHO_RS02220

28. anteisopentadecanoyl-CDPdiacylglycerol-serine O-phosphatidyltransferase, EC 2.7.8.8
   L-Serine + CDP-1,2-dianteisopentadecanoylglycerol => CMP + 2 H+ + Dianteisopentadecanoylphosphatidylserine  (cytosol)
   Genes: METHO_RS02215

29. anteisopentadecanoyl-phosphatidylserine decarboxylase, EC 4.1.1.65
   2 H+ + Dianteisopentadecanoylphosphatidylserine <=> CO2 + Dianteisopentadecanoylphosphatidylethanolamine  (cytosol)
   Genes: METHO_RS02220

30. 8-methyl-3-oxo-nonanoyl-ACP:NADP+ oxidoreductase, EC 1.1.1.0
   NADPH + H+ + 8-methyl-3-oxo-nonanoyl-ACP <=> NADP + 8-methyl-3-hydroxy-nonanoyl-ACP  (cytosol)
   Genes: METHO_RS06530 and METHO_RS11750

31. 2-Acetolactate carboxy-lyase, EC 4.1.1.5
   H+ + ALCTT => CO2 + ACTN  (cytosol)
   Genes: budA
   KEGG R02947

32. NAD kinase (dTTP), EC 2.7.1.23
   NAD + TTP <=> NADP + H+ + dTDP  (cytosol)
   Genes: METHO_RS04275

33. methionyl aminopeptidase
   H2O + gly-pro-L => Glycine + L-Proline  (cytosol)
   Genes: map or METHO_RS07180 or pepD

34. FACOAL150(anteiso), EC 6.2.1.3
   ATP + CoA + fa4 => PPi + AMP + fa4coa  (cytosol)
   Genes: METHO_RS09110 and METHO_RS11765

35. 3-Hydroxyoctodecanoyl-ACP:NADP+ oxidoreductase, EC 1.1.1.0
   NADPH + H+ + 3-Oxooctodecanoyl-ACP <=> NADP + 3-Hydroxyoctodecanoyl-ACP  (cytosol)
   Genes: METHO_RS06530 and METHO_RS11750

36. anteisopentadecanoyl-CDPdiacylglycerol:sn-glycerol-3-phosphate 3-phosphatidyltransferase, EC 2.7.8.5
   Glycerol-3-phosphate + CDP-1,2-dianteisopentadecanoylglycerol <=> CMP + Dianteisopentadecanoylphosphatidylglycerophosphate  (cytosol)
   Genes: METHO_RS02170 and METHO_RS05055

37. pyruvate ferredoxin oxidoreductase, EC 1.2.7.1
   CO2 + Acetyl-CoA + H+ + Reducedferredoxin <=> CoA + Pyruvate + Oxidizedferredoxin  (cytosol)
   Genes: METHO_RS11700 or porB or porA or porD

38. 2-Acetolactate pyruvate-lyase (carboxylating), EC 2.2.1.6
   TPP + ALCTT <=> Pyruvate + 2-Hydroxyethyl-ThPP  (cytosol)
   Genes: ilvN and METHO_RS08590 and METHO_RS09070
   KEGG R03050

39. (S)-2-Aceto-2-hydroxybutanoate pyruvate-lyase (carboxylating), EC 2.2.1.6
   2-Oxobutyrate + 2-Hydroxyethyl-ThPP <=> TPP + 2-Aceto-2-hydroxybutanoate  (cytosol)
   Genes: ilvN and METHO_RS08590 and METHO_RS09070
   KEGG R04673

40. NCAIR synthetase and NCAIR mutase
   ATP + H2CO3 + AIR => ADP + Phosphate + H+ + 5'-Phosphoribosyl-4-carboxy-5-aminoimidazole  (cytosol)
   Genes: METHO_RS03510

41. 4-methyl-3-oxo-pentanoyl-ACP:NADP+ oxidoreductase, EC 1.1.1.0
   NADPH + H+ + 4-methyl-3-oxo-pentanoyl-ACP <=> NADP + 4-methyl-3-hydroxy-pentanoyl-ACP  (cytosol)
   Genes: METHO_RS06530 and METHO_RS11750

42. 10-methyl-3-oxo-undecanoyl-ACP:NADP+ oxidoreductase, EC 1.1.1.0
   NADPH + H+ + 10-methyl-3-oxo-undecanoyl-ACP <=> NADP + 10-methyl-3-hydroxy-undecanoyl-ACP  (cytosol)
   Genes: METHO_RS06530 and METHO_RS11750

43. 4-amino-5-hydroxymethyl-2-methylpyrimidine synthetase
   H2O + AIR <=> 0.5 O2 + Phosphate + H+ + Glycolaldehyde + Toxopyrimidine  (cytosol)
   Genes: thiC and thiC

44. RNA transcription
   => RNA transcription  (cytosol)
   Genes: METHO_RS06100

45. isohexadecanoyl-CDPdiacylglycerol:sn-glycerol-3-phosphate 3-phosphatidyltransferase, EC 2.7.8.5
   Glycerol-3-phosphate + CDP-1,2-diisohexadecanoylglycerol <=> CMP + Diisohexadecanoylphosphatidylglycerophosphate  (cytosol)
   Genes: METHO_RS02170 and METHO_RS05055

46. Ferrocytochrome-c:oxygen oxidoreductase, EC 1.7.2.1, 1.9.3.1
   O2 + 4 H+ + 4 Cytochrome c2+ <=> 2 H2O + 4 Cytochrome c3+  (cytosol)
   Genes: METHO_RS02530
   KEGG R00081

47. aldehyde dehydrogenase (aminoacetaldehyde, NAD)
   H2O + NAD + Aminoacetaldehyde => NADH + Glycine + 2 H+  (cytosol)
   Genes: METHO_RS01765

48. aminopeptidase, EC 3.4.13.18
   H2O + Ala-Leu => L-Alanine + L-Leucine  (cytosol)
   Genes: map or METHO_RS07180 or pepD

49. FACOAL170(anteiso), EC 6.2.1.3
   ATP + CoA + fa12 => PPi + AMP + fa12coa  (cytosol)
   Genes: METHO_RS09110 and METHO_RS11765

50. anteisoheptadecanoyl-glycerol-3-phosphate O-acyltransferase, EC 2.3.1.15
   Glycerol-3-phosphate + fa12coa => CoA + 1-anteisoheptadecanoyl-sn-glycerol 3-phosphate  (cytosol)

51. anteisoheptadecanoyl-1-acylglycerol-3-phosphate O-acyltransferase, EC 2.3.1.51
   fa12coa + 1-anteisoheptadecanoyl-sn-glycerol 3-phosphate => CoA + H+ + 1,2-dianteisoheptadecanoyl-sn-glycerol 3-phosphate  (cytosol)

52. anteisoheptadecanoyl-phosphatidate cytidylyltransferase, EC 2.7.7.41
   CTP + 1,2-dianteisoheptadecanoyl-sn-glycerol 3-phosphate => PPi + H+ + CDP-1,2-dianteisoheptadecanoylglycerol  (cytosol)

53. anteisoheptadecanoyl-CDPdiacylglycerol-serine O-phosphatidyltransferase, EC 2.7.8.8
   L-Serine + CDP-1,2-dianteisoheptadecanoylglycerol => CMP + 2 H+ + Dianteisoheptadecanoylphosphatidylserine  (cytosol)
   Genes: METHO_RS02215

54. anteisoheptadecanoyl-phosphatidylserine decarboxylase, EC 4.1.1.65
   2 H+ + Dianteisoheptadecanoylphosphatidylserine <=> CO2 + Dianteisoheptadecanoylphosphatidylethanolamine  (cytosol)
   Genes: METHO_RS02220

55. anteisoheptadecanoyl-CDPdiacylglycerol:sn-glycerol-3-phosphate 3-phosphatidyltransferase, EC 2.7.8.5
   Glycerol-3-phosphate + CDP-1,2-dianteisoheptadecanoylglycerol <=> CMP + Dianteisoheptadecanoylphosphatidylglycerophosphate  (cytosol)
   Genes: METHO_RS02170 and METHO_RS05055

56. anteisoheptadecanoyl-Phosphatidylglycerophosphate phosphohydrolase, EC 3.1.3.27
   H2O + Dianteisoheptadecanoylphosphatidylglycerophosphate => Phosphate + H+ + Dianteisoheptadecanoylphosphatidylglycerol  (cytosol)

57. anteisoheptadecanoyl-cardiolipin synthase
   2 Dianteisoheptadecanoylphosphatidylglycerol => Glycerol + Anteisoheptadecanoylcardiolipin (B. subtilis)  (cytosol)

58. Protein biosynthesis
   => Protein biosynthesis  (cytosol)
   Genes: gatC and aspS and METHO_RS02930 and METHO_RS08950 and gatB and hisS and argS and pheT and METHO_RS09865 and alaS and metG and leuS and gatA and METHO_RS02415 and pheS and METHO_RS10605 and METHO_RS03930 and ileS

59. 14-methyl-3-oxo-pentadecanoyl-ACP:NADP+ oxidoreductase, EC 1.1.1.0
   NADPH + H+ + 14-methyl-3-oxo-pentadecanoyl-ACP <=> NADP + 14-methyl-3-hydroxy-pentadecanoyl-ACP  (cytosol)
   Genes: METHO_RS06530 and METHO_RS11750

60. 2-Acetolactate methylmutase, EC 5.4.99.3
   ALCTT <=> 2-Oxo-3-hydroxyisovalerate  (cytosol)
   Genes: ilvC
   KEGG R03052

61. rxn04132
   H2O + 5-Hydroxyisourate => CO2 + H+ + (R)-Allantoin  (cytosol)
   KEGG R06063

62. D-mannose-6-phosphate aldose-ketose-isomerase, EC 5.3.1.8
   D-mannose-6-phosphate <=> D-fructose-6-phosphate  (cytosol)
   Genes: METHO_RS06690 and METHO_RS02390
   KEGG R00772

63. D-glucose-6-phosphate aldose-ketose-isomerase, EC 5.3.1.9
   D-glucose-6-phosphate <=> D-fructose-6-phosphate  (cytosol)
   Genes: METHO_RS09900
   KEGG R00771

64. FACOAL140(ISO), EC 6.2.1.3
   ATP + CoA + fa1 => PPi + AMP + fa1coa  (cytosol)
   Genes: METHO_RS09110 and METHO_RS11765

65. isopentadecanoyl-CDPdiacylglycerol-serine O-phosphatidyltransferase, EC 2.7.8.8
   L-Serine + CDP-1,2-diisopentadecanoylglycerol => CMP + 2 H+ + Diisopentadecanoylphosphatidylserine  (cytosol)
   Genes: METHO_RS02215

66. isopentadecanoyl-phosphatidylserine decarboxylase, EC 4.1.1.65
   2 H+ + Diisopentadecanoylphosphatidylserine <=> CO2 + Diisopentadecanoylphosphatidylethanolamine  (cytosol)
   Genes: METHO_RS02220

67. malonate carboxy-lyase (biotin-independent/biotin-dependent), EC 4.1.1.88, 4.1.1.89
   H+ + Malonate => CO2 + Acetate  (cytosol)
   Genes: METHO_RS03640
   KEGG R09483

68. FACOAL170(ISO), EC 6.2.1.3
   ATP + CoA + fa11 => PPi + AMP + fa11coa  (cytosol)
   Genes: METHO_RS09110 and METHO_RS11765

69. isoheptadecanoyl-1-acylglycerol-3-phosphate O-acyltransferase, EC 2.3.1.51
   fa11coa + 1-isoheptadecanoyl-sn-glycerol 3-phosphate => CoA + H+ + 1,2-diisoheptadecanoyl-sn-glycerol 3-phosphate  (cytosol)

70. isoheptadecanoyl-phosphatidate cytidylyltransferase, EC 2.7.7.41
   CTP + 1,2-diisoheptadecanoyl-sn-glycerol 3-phosphate => PPi + H+ + CDP-1,2-diisoheptadecanoylglycerol  (cytosol)

71. isoheptadecanoyl-CDPdiacylglycerol-serine O-phosphatidyltransferase, EC 2.7.8.8
   L-Serine + CDP-1,2-diisoheptadecanoylglycerol => CMP + 2 H+ + Diisoheptadecanoylphosphatidylserine  (cytosol)
   Genes: METHO_RS02215

72. isoheptadecanoyl-phosphatidylserine decarboxylase, EC 4.1.1.65
   2 H+ + Diisoheptadecanoylphosphatidylserine <=> CO2 + Diisoheptadecanoylphosphatidylethanolamine  (cytosol)
   Genes: METHO_RS02220

73. isoheptadecanoyl-CDPdiacylglycerol:sn-glycerol-3-phosphate 3-phosphatidyltransferase, EC 2.7.8.5
   Glycerol-3-phosphate + CDP-1,2-diisoheptadecanoylglycerol <=> CMP + Diisoheptadecanoylphosphatidylglycerophosphate  (cytosol)
   Genes: METHO_RS02170 and METHO_RS05055

74. isoheptadecanoyl-Phosphatidylglycerophosphate phosphohydrolase, EC 3.1.3.27
   H2O + Diisoheptadecanoylphosphatidylglycerophosphate => Phosphate + H+ + Diisoheptadecanoylphosphatidylglycerol  (cytosol)

75. isoheptadecanoyl-cardiolipin synthase
   2 Diisoheptadecanoylphosphatidylglycerol => Glycerol + Isoheptadecanoylcardiolipin (B. subtilis)  (cytosol)

76. isoheptadecanoyl-glycerol-3-phosphate O-acyltransferase, EC 2.3.1.15
   Glycerol-3-phosphate + fa11coa => CoA + 1-isoheptadecanoyl-sn-glycerol 3-phosphate  (cytosol)

77. FACOAL150(ISO), EC 6.2.1.3
   ATP + CoA + fa3 => PPi + AMP + fa3coa  (cytosol)
   Genes: METHO_RS09110 and METHO_RS11765

78. Dihydrolipoamide:NAD+ oxidoreductase, EC 1.8.1.4
   NAD + Dihydrolipoamide <=> NADH + H+ + Lipoamide  (cytosol)
   Genes: METHO_RS11505
   KEGG R01698

79. Formylmethanofuran:(NAD) oxidoreductase, EC 1.2.99.5
   H2O + NAD + Formylmethanofuran => NADH + CO2 + Methanofuran  (cytosol)
   Genes: (METHO_RS03530 and METHO_RS08670) or (METHO_RS03535 and METHO_RS03540 and METHO_RS03545)

80. 6-methyl-3-oxo-heptanoyl-ACP:NADP+ oxidoreductase, EC 1.1.1.0
   NADPH + H+ + 6-methyl-3-oxo-heptanoyl-ACP <=> NADP + 6-methyl-3-hydroxy-heptanoyl-ACP  (cytosol)
   Genes: METHO_RS06530 and METHO_RS11750

81. 1,4-alpha-glucan-branching enzyme
   Phosphate + Glycogen <=> Glucose-1-phosphate + glycogen(n-1)  (cytosol)
   Genes: glgP

82. rxn04133
   H2O + 5-Hydroxyisourate => CO2 + H+ + Allantoin  (cytosol)
   KEGG R06064

83. Acetamide amidohydrolase, EC 3.5.1.4
   H2O + Acetamide => NH3 + Acetate  (cytosol)
   Genes: METHO_RS07635
   KEGG R00321

84. isotetradecanoyl-CDPdiacylglycerol:sn-glycerol-3-phosphate 3-phosphatidyltransferase, EC 2.7.8.5
   Glycerol-3-phosphate + CDP-1,2-diisotetradecanoylglycerol <=> CMP + Diisotetradecanoylphosphatidylglycerophosphate  (cytosol)
   Genes: METHO_RS02170 and METHO_RS05055

85. 12-methyl-3-oxo-tridecanoyl-ACP:NADP+ oxidoreductase, EC 1.1.1.0
   NADPH + H+ + 12-methyl-3-oxo-tridecanoyl-ACP <=> NADP + 12-methyl-3-hydroxy-tridecanoyl-ACP  (cytosol)
   Genes: METHO_RS06530 and METHO_RS11750

86. coproporphyrinogen oxidase
   2 O2 + 2 H+ + CoproporphyrinogenIII => 2 CO2 + 2 H2O2 + ProtoporphyrinogenIX  (cytosol)

87. Adenosine 3',5'-bisphosphate 3'-phosphohydrolase, EC 3.1.3.7
   H2O + Adenosine 3-5-bisphosphate => Phosphate + AMP  (cytosol)
   KEGG R00188

88. stearoyl-1-acylglycerol-3-phosphate O-acyltransferase, EC 2.3.1.51
   H+ + strcoa + 1-octadecanoyl-sn-glycerol 3-phosphate => CoA + 1,2-dioctadecanoyl-sn-glycerol 3-phosphate  (cytosol)

89. rxn12008, EC 2.5.1.-
   Isopentenyldiphosphate + all-trans-Heptaprenyl diphosphate => PPi + H+ + Farnesylfarnesylgeraniol  (cytosol)
   KEGG R05611

90. (3R)-3-Hydroxypalmitoyl-[acyl-carrier-protein] hydro-lyase
   H2O + Tetradecenoyl-ACP => HMA  (cytosol)

91. 2-octaprenyl-6-methoxyphenol hydroxylase
   O2 + 2-Octaprenyl-6-methoxyphenol => H2O + 2-Octaprenyl-6-methoxy-1,4-benzoquinone  (cytosol)

92. 2-dehydropantoate formaldehyde-lyase (3-methyl-2-oxobutanoate-forming), EC 2.1.2.11, 4.1.2.12
   Formaldehyde + 3-Methyl-2-oxobutanoate => 2-Dehydropantoate  (cytosol)
   KEGG R01216

93. 2-octaprenylphenol hydroxylase
   O2 + 2 2-Octaprenylphenol => 2 2-Octaprenyl-6-hydroxyphenol  (cytosol)

94. 4-hydroxy-benzyl-alcohol dehydrogenase
   NAD + 4-Hydroxy-benzylalcohol => NADH + H+ + p-Hydroxybenzaldehyde  (cytosol)

95. menaquinone biosynthesis protein-related, EC 2.5.1.64, 4.1.1.71, 4.1.3.-
   2-Oxoglutarate + H+ + Isochorismate => CO2 + Pyruvate + SHCHC  (cytosol)

96. inositol catabolic reactions (lumped)
   ATP + 2-Inosose => ADP + 2 H+ + Glycerone-phosphate + 3-Oxopropanoate  (cytosol)

97. Glycerone phosphate phosphohydrolase (alkaline optimum), EC 3.1.3.1, 3.1.3.2
   H2O + Glycerone-phosphate => Phosphate + Glycerone  (cytosol)
   Genes: METHO_RS00500
   KEGG R01010

98. stearoyl-cardiolipin synthase
   2 Phosphatidylglycerol dioctadecanoyl => Glycerol + Stearoylcardiolipin (B. subtilis)  (cytosol)

99. Methyltransferase, EC 2.1.1.-
   S-Adenosyl-L-methionine + Tetrahydropteroyltri-L-glutamate => S-Adenosyl-homocysteine + H+ + 5-Methyltetrahydropteroyltri-L-glutamate  (cytosol)
   Genes: METHO_RS11645

100. rxn12060
   2 S-Adenosyl-homocysteine + 2 H+ + Theophylline => 2 S-Adenosyl-L-methionine + XAN  (cytosol)
   KEGG R08410

101. Spermidine synthase
   S-Adenosyl-L-methionine + Putrescine => CO2 + 5-Methylthioadenosine + Spermidine  (cytosol)

102. S-Adenosyl-L-methionine hydrolase, EC 3.3.1.2
   H+ + 5-Methylthioadenosine + L-Homoserine => H2O + S-Adenosyl-L-methionine  (cytosol)
   KEGG R00175

103. 13-methyl-3-oxo-tetra-decanoyl-ACP:NADP+ oxidoreductase, EC 1.1.1.0
   NADPH + H+ + 13-methyl-3-oxo-tetra-decanoyl-ACP <=> NADP + 13-methyl-3-hydroxy-tetra-decanoyl-ACP  (cytosol)
   Genes: METHO_RS06530 and METHO_RS11750

104. 13-methyl-3-hydroxy-tetra-decanoyl-ACP hydro-lyase, EC 4.2.1.0
   13-methyl-3-hydroxy-tetra-decanoyl-ACP => H2O + 13-methyl-trans-tetra-dec-2-enoyl-ACP  (cytosol)

105. 13-methyl-trans-tetra-dec-2-enoyl-ACP:NAD+ oxidoreductase (A-specific), EC 1.3.1.0
   NADH + H+ + 13-methyl-trans-tetra-dec-2-enoyl-ACP => NAD + 13-methyl-tetra-decanoyl-ACP  (cytosol)

106. 13-methyl-tetra-decanoyl-ACP:malonyl-[acyl-carrier-protein] C-acyltransferase (decarboxylating), EC 2.3.1.0
   Malonyl-acyl-carrierprotein- + 13-methyl-tetra-decanoyl-ACP => CO2 + ACP + 15-methyl-3-oxo-hexa-decanoyl-ACP  (cytosol)

107. 2-methylbutanoyl-CoA:[acyl-carrier-protein] transferase, EC 2.3.1.0
   2-Methylbutyryl-CoA + ACP => CoA + H+ + 2-methylbutyryl-ACP  (cytosol)

108. 4-methyl-3-oxo-hexanoyl-ACP:malonyl-[acyl-carrier-protein] C-acyltransferase (decarboxylating), EC 2.3.1.0
   Malonyl-acyl-carrierprotein- + 2-methylbutyryl-ACP => CO2 + ACP + 4-methyl-3-oxo-hexanoyl-ACP  (cytosol)

109. 3-methylbutanoyl-CoA:[acyl-carrier-protein] transferase, EC 2.3.1.0
   Isovaleryl-CoA + ACP => CoA + H+ + isovaleryl-ACP  (cytosol)

110. 3-methylbutanoyl-ACP:malonyl-[acyl-carrier-protein] C-acyltransferase (decarboxylating), EC 2.3.1.0
   Malonyl-acyl-carrierprotein- + isovaleryl-ACP => CO2 + ACP + 5-methyl-3-oxo-hexanoyl-ACP  (cytosol)

111. [Acyl-carrier-protein] acetyltransferase
   Myristoyl-CoA + ACP => CoA + Myristoyl-ACP  (cytosol)

112. 5-methyl-3-oxo-hexanoyl-ACP:NADP+ oxidoreductase, EC 1.1.1.0
   NADPH + H+ + 5-methyl-3-oxo-hexanoyl-ACP <=> NADP + 5-methyl-3-hydroxy-hexanoyl-ACP  (cytosol)
   Genes: METHO_RS06530 and METHO_RS11750

113. 5-methyl-3-hydroxy-hexanoyl-ACP hydro-lyase, EC 4.2.1.0
   5-methyl-3-hydroxy-hexanoyl-ACP => H2O + 5-methyl-trans-hex-2-enoyl-ACP  (cytosol)

114. 5-methyl-trans-hex-2-enoyl-ACP:NAD+ oxidoreductase (A-specific), EC 1.3.1.0
   NADH + H+ + 5-methyl-trans-hex-2-enoyl-ACP => NAD + 5-methyl-hexanoyl-ACP  (cytosol)

115. 5-methyl-hexanoyl-ACP:malonyl-[acyl-carrier-protein] C-acyltransferase (decarboxylating), EC 2.3.1.0
   Malonyl-acyl-carrierprotein- + 5-methyl-hexanoyl-ACP => CO2 + ACP + 7-methyl-3-oxo-octanoyl-ACP  (cytosol)

116. 7-methyl-3-oxo-octanoyl-ACP:NADP+ oxidoreductase, EC 1.1.1.0
   NADPH + H+ + 7-methyl-3-oxo-octanoyl-ACP <=> NADP + 7-methyl-3-hydroxy-octanoyl-ACP  (cytosol)
   Genes: METHO_RS06530 and METHO_RS11750

117. 7-methyl-3-hydroxy-octanoyl-ACP hydro-lyase, EC 4.2.1.0
   7-methyl-3-hydroxy-octanoyl-ACP => H2O + 7-methyl-trans-oct-2-enoyl-ACP  (cytosol)

118. 7-methyl-trans-oct-2-enoyl-ACP:NAD+ oxidoreductase (A-specific), EC 1.3.1.0
   NADH + H+ + 7-methyl-trans-oct-2-enoyl-ACP => NAD + 7-methyl-octanoyl-ACP  (cytosol)

119. 7-methyl-octanoyl-ACP:malonyl-[acyl-carrier-protein] C-acyltransferase (decarboxylating), EC 2.3.1.0
   Malonyl-acyl-carrierprotein- + 7-methyl-octanoyl-ACP => CO2 + ACP + 9-methyl-3-oxo-decanoyl-ACP  (cytosol)

120. 9-methyl-3-oxo-decanoyl-ACP:NADP+ oxidoreductase, EC 1.1.1.0
   NADPH + H+ + 9-methyl-3-oxo-decanoyl-ACP <=> NADP + 9-methyl-3-hydroxy-decanoyl-ACP  (cytosol)
   Genes: METHO_RS06530 and METHO_RS11750

121. 9-methyl-3-hydroxy-decanoyl-ACP hydro-lyase, EC 4.2.1.0
   9-methyl-3-hydroxy-decanoyl-ACP => H2O + 9-methyl-trans-dec-2-enoyl-ACP  (cytosol)

122. 9-methyl-trans-dec-2-enoyl-ACP:NAD+ oxidoreductase (A-specific), EC 1.3.1.0
   NADH + H+ + 9-methyl-trans-dec-2-enoyl-ACP => NAD + 9-methyl-decanoyl-ACP  (cytosol)

123. 9-methyl-decanoyl-ACP:malonyl-[acyl-carrier-protein] C-acyltransferase (decarboxylating), EC 2.3.1.0
   Malonyl-acyl-carrierprotein- + 9-methyl-decanoyl-ACP => CO2 + ACP + 11-methyl-3-oxo-dodecanoyl-ACP  (cytosol)

124. 11-methyl-3-oxo-dodecanoyl-ACP:NADP+ oxidoreductase, EC 1.1.1.0
   NADPH + H+ + 11-methyl-3-oxo-dodecanoyl-ACP <=> NADP + 11-methyl-3-hydroxy-dodecanoyl-ACP  (cytosol)
   Genes: METHO_RS06530 and METHO_RS11750

125. 11-methyl-3-hydroxy-dodecanoyl-ACP hydro-lyase, EC 4.2.1.0
   11-methyl-3-hydroxy-dodecanoyl-ACP => H2O + 11-methyl-trans-dodec-2-enoyl-ACP  (cytosol)

126. 11-methyl-trans-dodec-2-enoyl-ACP:NAD+ oxidoreductase (A-specific), EC 1.3.1.0
   NADH + H+ + 11-methyl-trans-dodec-2-enoyl-ACP => NAD + 11-methyl-dodecanoyl-ACP  (cytosol)

127. 11-methyl-dodecanoyl-ACP:malonyl-[acyl-carrier-protein] C-acyltransferase (decarboxylating), EC 2.3.1.0
   Malonyl-acyl-carrierprotein- + 11-methyl-dodecanoyl-ACP => CO2 + ACP + 13-methyl-3-oxo-tetra-decanoyl-ACP  (cytosol)

128. 4-methyl-3-oxo-hexanoyl-ACP:NADP+ oxidoreductase, EC 1.1.1.0
   NADPH + H+ + 4-methyl-3-oxo-hexanoyl-ACP <=> NADP + 4-methyl-3-hydroxy-hexanoyl-ACP  (cytosol)
   Genes: METHO_RS06530 and METHO_RS11750

129. 4-methyl-3-hydroxy-hexanoyl-ACP hydro-lyase, EC 4.2.1.0
   4-methyl-3-hydroxy-hexanoyl-ACP => H2O + 4-methyl-trans-hex-2-enoyl-ACP  (cytosol)

130. 4-methyl-trans-hex-2-enoyl-ACP:NAD+ oxidoreductase (A-specific), EC 1.3.1.0
   NADH + H+ + 4-methyl-trans-hex-2-enoyl-ACP => NAD + 4-methyl-hexanoyl-ACP  (cytosol)

131. 4-methyl-hexanoyl-ACP:malonyl-[acyl-carrier-protein] C-acyltransferase (decarboxylating), EC 2.3.1.0
   Malonyl-acyl-carrierprotein- + 4-methyl-hexanoyl-ACP => CO2 + ACP + 6-methyl-3-oxo-octanoyl-ACP  (cytosol)

132. 6-methyl-3-oxo-octanoyl-ACP:NADP+ oxidoreductase, EC 1.1.1.0
   NADPH + H+ + 6-methyl-3-oxo-octanoyl-ACP <=> NADP + 6-methyl-3-hydroxy-octanoyl-ACP  (cytosol)
   Genes: METHO_RS06530 and METHO_RS11750

133. 6-methyl-3-hydroxy-octanoyl-ACP hydro-lyase, EC 4.2.1.0
   6-methyl-3-hydroxy-octanoyl-ACP => H2O + 6-methyl-trans-oct-2-enoyl-ACP  (cytosol)

134. 6-methyl-trans-oct-2-enoyl-ACP:NAD+ oxidoreductase (A-specific), EC 1.3.1.0
   NADH + H+ + 6-methyl-trans-oct-2-enoyl-ACP => NAD + 6-methyl-octanoyl-ACP  (cytosol)

135. 6-methyl-octanoyl-ACP:malonyl-[acyl-carrier-protein] C-acyltransferase (decarboxylating), EC 2.3.1.0
   Malonyl-acyl-carrierprotein- + 6-methyl-octanoyl-ACP => CO2 + ACP + 8-methyl-3-oxo-decanoyl-ACP  (cytosol)

136. 8-methyl-3-oxo-decanoyl-ACP:NADP+ oxidoreductase, EC 1.1.1.0
   NADPH + H+ + 8-methyl-3-oxo-decanoyl-ACP <=> NADP + 8-methyl-3-hydroxy-decanoyl-ACP  (cytosol)
   Genes: METHO_RS06530 and METHO_RS11750

137. 8-methyl-3-hydroxy-decanoyl-ACP hydro-lyase, EC 4.2.1.0
   8-methyl-3-hydroxy-decanoyl-ACP => H2O + 8-methyl-trans-dec-2-enoyl-ACP  (cytosol)

138. 8-methyl-trans-dec-2-enoyl-ACP:NAD+ oxidoreductase (A-specific), EC 1.3.1.0
   NADH + H+ + 8-methyl-trans-dec-2-enoyl-ACP => NAD + 8-methyl-decanoyl-ACP  (cytosol)

139. 8-methyl-decanoyl-ACP:malonyl-[acyl-carrier-protein] C-acyltransferase (decarboxylating), EC 2.3.1.0
   Malonyl-acyl-carrierprotein- + 8-methyl-decanoyl-ACP => CO2 + ACP + 10-methyl-3-oxo-dodecanoyl-ACP  (cytosol)

140. 10-methyl-3-oxo-dodecanoyl-ACP:NADP+ oxidoreductase, EC 1.1.1.0
   NADPH + H+ + 10-methyl-3-oxo-dodecanoyl-ACP <=> NADP + 10-methyl-3-hydroxy-dodecanoyl-ACP  (cytosol)
   Genes: METHO_RS06530 and METHO_RS11750

141. 10-methyl-3-hydroxy-dodecanoyl-ACP hydro-lyase, EC 4.2.1.0
   10-methyl-3-hydroxy-dodecanoyl-ACP => H2O + 10-methyl-trans-dodec-2-enoyl-ACP  (cytosol)

142. 10-methyl-trans-dodec-2-enoyl-ACP:NAD+ oxidoreductase (A-specific), EC 1.3.1.0
   NADH + H+ + 10-methyl-trans-dodec-2-enoyl-ACP => NAD + 10-methyl-dodecanoyl-ACP  (cytosol)

143. 10-methyl-dodecanoyl-ACP:malonyl-[acyl-carrier-protein] C-acyltransferase (decarboxylating), EC 2.3.1.0
   Malonyl-acyl-carrierprotein- + 10-methyl-dodecanoyl-ACP => CO2 + ACP + 12-methyl-3-oxo-tetra-decanoyl-ACP  (cytosol)

144. 12-methyl-3-oxo-tetra-decanoyl-ACP:NADP+ oxidoreductase, EC 1.1.1.0
   NADPH + H+ + 12-methyl-3-oxo-tetra-decanoyl-ACP <=> NADP + 12-methyl-3-hydroxy-tetra-decanoyl-ACP  (cytosol)
   Genes: METHO_RS06530 and METHO_RS11750

145. 12-methyl-3-hydroxy-tetra-decanoyl-ACP hydro-lyase, EC 4.2.1.0
   12-methyl-3-hydroxy-tetra-decanoyl-ACP => H2O + 12-methyl-trans-tetra-dec-2-enoyl-ACP  (cytosol)

146. 12-methyl-trans-tetra-dec-2-enoyl-ACP:NAD+ oxidoreductase (A-specific), EC 1.3.1.0
   NADH + H+ + 12-methyl-trans-tetra-dec-2-enoyl-ACP => NAD + 12-methyl-tetra-decanoyl-ACP  (cytosol)

147. 12-methyl-tetra-decanoyl-ACP:malonyl-[acyl-carrier-protein] C-acyltransferase (decarboxylating), EC 2.3.1.0
   Malonyl-acyl-carrierprotein- + 12-methyl-tetra-decanoyl-ACP => CO2 + ACP + 14-methyl-3-oxo-hexa-decanoyl-ACP  (cytosol)

148. 14-methyl-3-oxo-hexa-decanoyl-ACP:NADP+ oxidoreductase, EC 1.1.1.0
   NADPH + H+ + 14-methyl-3-oxo-hexa-decanoyl-ACP <=> NADP + 14-methyl-3-hydroxy-hexa-decanoyl-ACP  (cytosol)
   Genes: METHO_RS06530 and METHO_RS11750

149. 14-methyl-3-hydroxy-hexa-decanoyl-ACP hydro-lyase, EC 4.2.1.0
   14-methyl-3-hydroxy-hexa-decanoyl-ACP => H2O + 14-methyl-trans-hexa-dec-2-enoyl-ACP  (cytosol)

150. 14-methyl-trans-hexa-dec-2-enoyl-ACP:NAD+ oxidoreductase (A-specific), EC 1.3.1.0
   NADH + H+ + 14-methyl-trans-hexa-dec-2-enoyl-ACP => NAD + 14-methyl-hexa-decanoyl-ACP  (cytosol)

151. 14-methyl-hexa-decanoyl-ACP:[acyl-carrier-protein] transferase, EC 2.3.1.0
   CoA + 2 H+ + 14-methyl-hexa-decanoyl-ACP => fa12coa + ACP  (cytosol)

152. 15-methyl-3-oxo-hexa-decanoyl-ACP:NADP+ oxidoreductase, EC 1.1.1.0
   NADPH + H+ + 15-methyl-3-oxo-hexa-decanoyl-ACP <=> NADP + 15-methyl-3-hydroxy-hexa-decanoyl-ACP  (cytosol)
   Genes: METHO_RS06530 and METHO_RS11750

153. 15-methyl-3-hydroxy-hexa-decanoyl-ACP hydro-lyase, EC 4.2.1.0
   15-methyl-3-hydroxy-hexa-decanoyl-ACP => H2O + 15-methyl-trans-hexa-dec-2-enoyl-ACP  (cytosol)

154. 15-methyl-trans-hexa-dec-2-enoyl-ACP:NAD+ oxidoreductase (A-specific), EC 1.3.1.0
   NADH + H+ + 15-methyl-trans-hexa-dec-2-enoyl-ACP => NAD + 15-methyl-hexa-decanoyl-ACP  (cytosol)

155. 15-methyl-hexa-decanoyl-ACP:[acyl-carrier-protein] transferase, EC 2.3.1.0
   CoA + 2 H+ + 15-methyl-hexa-decanoyl-ACP => fa11coa + ACP  (cytosol)

156. peptide-methionine:thioredoxin-disulfide S-oxidoreductase, EC 1.8.4.12
   H2O + trdox + Peptide-L-methionine <=> trdrd + Peptide-L-methionine (R)-S-oxide  (cytosol)
   Genes: msrB
   KEGG R07607

157. hydrogen peroxide reductase (thioredoxin), EC 1.11.1.-
   H2O2 + trdrd => 2 H2O + trdox  (cytosol)
   Genes: METHO_RS11440 and trxA